One subsystem of EMBL GEMs Brevundimonas aveniformis DSM 17977, a genome-scale metabolic model of Brevundimonas aveniformis DSM 17977: 9 reactions and 6 genes.
The model file names no subsystems; reactions are grouped by the subsystem or pathway that their identifiers have in BiGG, VMH, KEGG or MetaCyc, so a group may be only a fragment of its pathway.

reaction | equation | compartment | EC | gene rule | PMID
Glycolaldehyde dehydrogenase | Glycolaldehyde + H2O + NAD+ → Glycolate + 2 H+ + NADH | cytosol | 1.2.1.21 | - | -
2-amino-4-hydroxy-6-hydroxymethyldihydropteridine diphosphokinase | ATP + 2 Amino 4 hydroxy 6 hydroxymethyl 7 8 dihydropteridine → AMP + H+ + 2 Amino 4 hydroxy 6 hydroxymethyl 7 8 dihydropteridine diphosphate | cytosol | - | WP_029087222.1 | -
Dihydropteroate synthase | 4-Aminobenzoate + 2 Amino 4 hydroxy 6 hydroxymethyl 7 8 dihydropteridine diphosphate → Dihydropteroate + Diphosphate | cytosol | 2.5.1.15 | WP_029087222.1 or WP_035303742.1 | -
Methylenetetrahydrofolate dehydrogenase (NADP) | 5,10-Methylenetetrahydrofolate + NADP+ ⇌ 5,10-Methenyltetrahydrofolate + NADPH | cytosol | 1.5.1.5 | WP_029087643.1 | -
Methenyltetrahydrofolate cyclohydrolase | H2O + 5,10-Methenyltetrahydrofolate ⇌ 10-Formyltetrahydrofolate + H+ | cytosol | 3.5.4.9 | WP_029087643.1 | -
Tetrahydrofolate aminomethyltransferase | H2O + 5,10-Methenyltetrahydrofolate → 5-Formyltetrahydrofolate + H+ | cytosol | 2.1.2.10 | WP_029087428.1 | -
Aminomethyltransferase | 5-Formyltetrahydrofolate + H+ → H2O + 5,10-Methenyltetrahydrofolate | cytosol | 2.1.2.10 | WP_029086146.1 | -
5,10-methylenetetrahydrofolate reductase (NADH) | 2 H+ + 5,10-Methylenetetrahydrofolate + NADH → 5-Methyltetrahydrofolate + NAD+ | cytosol | 1.5.1.20 | WP_035304293.1 | -
5,10-methylenetetrahydrofolate reductase (NADH) | H+ + 5,10-Methylenetetrahydrofolate + NADH → 5-Methyltetrahydrofolate + NAD+ | cytosol | 1.5.1.20 | WP_035304293.1 | -

Subsystem: Folate Metabolism